CDP-diacylglycerol biosynthesis in Cryobacterium zongtaii

Class: Phospholipid metabolism. Proteins placed by automatic annotation (unreviewed entries).

Sub-pathway: CDP-diacylglycerol from sn-glycerol 3-phosphate
Step 3 of 3: phosphatidate cytidylyltransferase (EC 2.7.7.41). Genes: C3B61_06890 (A0A2S3ZJV6)
  a 1,2-diacyl-sn-glycero-3-phosphate + CTP + H(+) = a CDP-1,2-diacyl-sn-glycerol + diphosphate [RHEA:16229]
